Organism: Eleutherodactylus coqui. Proteins placed by automatic annotation (unreviewed entries).

Sub-pathway: S-adenosylmethioninamine from S-adenosyl-L-methionine
Step 1 of 1: adenosylmethionine decarboxylase (EC 4.1.1.50). Genes: GDO78_001343 (A0A8J6FV35)
  S-adenosyl-L-methionine + H(+) = S-adenosyl 3-(methylsulfanyl)propylamine + CO2 [RHEA:15981]

Pathway: S-adenosylmethioninamine biosynthesis (amine and polyamine biosynthesis) in Eleutherodactylus coqui.
